Fatty acid biosynthesis in unclassified Holdemanella (metagenomic species pangenome msp_1240)
Subsystem of Gut microbiome atlas model msp_1240, a genome-scale metabolic model of unclassified Holdemanella (metagenomic species pangenome msp_1240). It holds 10 reactions.
The model file names no subsystems; reactions are grouped by the subsystem or pathway that their identifiers have in BiGG, VMH, KEGG or MetaCyc, so a group may be only a fragment of its pathway.

1. Acetyl-CoA:carbon-dioxide ligase (ADP-forming), EC 6.4.1.2
   ATP + Acetyl-CoA + H2CO3 <=> ADP + Phosphate + H+ + Malonyl-CoA  (cytosol)

2. Palmitate:CoA ligase (AMP-forming), EC 6.2.1.3
   ATP + CoA + H+ + Palmitate => PPi + AMP + Palmitoyl-CoA  (cytosol)

3. (3R)-3-Hydroxypalmitoyl-[acyl-carrier-protein]:NADP+ oxidoreductase, EC 1.1.1.100, 2.3.1.85, 2.3.1.86
   NADPH + H+ + 3-oxohexadecanoyl-acp => NADP + R-3-hydroxypalmitoyl-acyl-carrierprotein-  (cytosol)

4. (3R)-3-Hydroxyhexanoyl-[acyl-carrier-protein]:NADP+ oxidoreductase, EC 1.1.1.100, 2.3.1.85, 2.3.1.86
   NADPH + H+ + 3-Oxohexanoyl-[acp] => NADP + D-3-Hydroxyhexanoyl-[acp]  (cytosol)

5. (3R)-3-Hydroxydecanoyl-[acyl-carrier-protein]:NADP+ oxidoreductase, EC 1.1.1.100, 2.3.1.85, 2.3.1.86
   NADPH + H+ + 3-oxodecanoyl-acp => NADP + (R)-3-Hydroxydecanoyl-[acyl-carrier protein]  (cytosol)

6. (3R)-3-Hydroxybutanoyl-[acyl-carrier protein]:NADP+ oxidoreductase, EC 1.1.1.100, 2.3.1.85, 2.3.1.86
   NADP + (R)-3-Hydroxybutanoyl-[acyl-carrier protein] <=> NADPH + H+ + Acetoacetyl-ACP  (cytosol)

7. (3R)-3-Hydroxydodecanoyl-[acyl-carrier-protein]:NADP+ oxidoreductase, EC 1.1.1.100, 2.3.1.85, 2.3.1.86
   NADPH + H+ + 3-oxododecanoyl-acp => NADP + D-3-Hydroxydodecanoyl-[acp]  (cytosol)

8. (3R)-3-Hydroxyoctanoyl-[acyl-carrier-protein]:NADP+ oxidoreductase, EC 1.1.1.100, 2.3.1.85, 2.3.1.86
   NADPH + H+ + 3-oxooctanoyl-acp => NADP + (R)-3-Hydroxyoctanoyl-[acyl-carrier protein]  (cytosol)

9. (3R)-3-Hydroxytetradecanoyl-[acyl-carrier-protein]:NADP+, EC 1.1.1.100, 2.3.1.85, 2.3.1.86
   NADPH + H+ + 3-oxotetradecanoyl-acp => NADP + HMA  (cytosol)

10. 3oxoacyl-acp reductase (c18:0), EC 1.1.1.100
   NADPH + H+ + 3-Oxostearoyl-[acp] => NADP + 3-Hydroxystearoyl-[acp]  (cytosol)